Organism: Ideonella livida. Proteins placed by automatic annotation (unreviewed entries).

Sub-pathway: phosphatidylglycerol from CDP-diacylglycerol
Step 2 of 2: phosphatidylglycerophosphatase (EC 3.1.3.27). Genes: G3A44_12405 (A0A7C9PHM8)
  a 1,2-diacyl-sn-glycero-3-phospho-(1'-sn-glycero-3'-phosphate) + H2O = a 1,2-diacyl-sn-glycero-3-phospho-(1'-sn-glycerol) + phosphate [RHEA:33751]

Pathway: phosphatidylglycerol biosynthesis (phospholipid metabolism) in Ideonella livida.
